EMBL GEMs Bartonella taylorii 8TBB: Amino Acid Metabolism
Organism: Bartonella taylorii 8TBB
4 reactions and 3 genes.
The model file names no subsystems; reactions are grouped by the subsystem or pathway that their identifiers have in BiGG, VMH, KEGG or MetaCyc, so a group may be only a fragment of its pathway.

- L-Aspartate 4-semialdehyde + H+ + NADPH + Putrescine -> H2O + NADP+ + Carboxyspermidine in the cytosol. Carboxyspermidine dehydrogenase (EC 1.5.1.43), encoded by WP_004858037.1.
- H+ + Carboxyspermidine -> CO2 + Spermidine in the cytosol. Carboxynorspermidine decarboxylase (EC 4.1.1.96), encoded by WP_004858035.1.
- N2-Acetyl-L-ornithine + L-Glutamate <-> N-Acetyl-L-glutamate + Ornithine in the cytosol. Ornithine transacetylase (EC 2.3.1.35), encoded by WP_004858608.1.
- L-Homoserine + O-Phospho-L-serine -> O-Phospho-L-homoserine + L-Serine in the cytosol. Phosphoserine:homoserine phosphotransferase, no gene assigned.